Pathway: Betalain biosynthesis - Gossypium arboreum (tree cotton)
KEGG pathway gab00965
Organism: Gossypium arboreum (tree cotton) (Eukaryotes > Plants > Eudicots > Mallow family)
Derived from the reference map by orthology, which does not show that the pathway is active here.
Class: Metabolism > Biosynthesis of other secondary metabolites

Betalains are water-soluble nitrogen-containing pigments that are present in plants belonging to the order Caryophyllales (such as cactus and amaranth families) and in higher fungi. They contain betalamic acid as the chromophore and are classified into two types: betacyanins and betaxanthins. Betacyanins contain a cyclo-DOPA residue and exhibit red/violet coloration, while betaxanthins contain different amino acids or amino side chains and exhibit a yellow/orange coloration. The condensation of betalamic acid with amino acids (including cyclo-DOPA or amines) in plants is a spontaneous reaction, not an enzyme-catalyzed reaction.

Reactions:
* 3,4-Dihydroxy-L-phenylalanine => Dopamine. 3,4-Dihydroxy-L-phenylalanine <=> Dopamine + CO2 (R02080, EC 4.1.1.28). Catalysed by aromatic-L-amino-acid/L-tryptophan decarboxylase: 108457905, 108458473, 108463634, 108481301, 108482315.
